L-ascorbate biosynthesis via UDP-alpha-D-glucuronate pathway in Pseudonaja textilis

Class: Cofactor biosynthesis. Proteins placed by automatic annotation (unreviewed entries).

Sub-pathway: L-ascorbate from UDP-alpha-D-glucuronate
Step 4 of 4: L-gulonolactone oxidase (EC 1.1.3.8). Genes: LOC113446341 (A0A670ZEB7)
  L-gulono-1,4-lactone + O2 = L-ascorbate + H2O2 + H(+) [RHEA:32363]
